A KEGG organism pathway
Organism: Paenimyroides ceti (Prokaryotes > Bacteria > Bacteroidota > Paenimyroides)
Projected from a reference pathway through KEGG orthologs, so not all of it need apply to this organism.
Only part of this genome's gene assignments is listed here.

## Reactions
3-Methyl-2-oxobutanoic acid => 2-Dehydropantoate. 5,10-Methylenetetrahydrofolate + 3-Methyl-2-oxobutanoic acid + H2O <=> Tetrahydrofolate + 2-Dehydropantoate (R01226, EC 2.1.2.11). Catalysed by 3-methyl-2-oxobutanoate hydroxymethyltransferase: panB (ACKVMI_14000).
L-Aspartate => beta-Alanine. L-Aspartate <=> beta-Alanine + CO2 (R00489, EC 4.1.1.11). Catalysed by aspartate 1-decarboxylase: panD (ACKVMI_09720).

This pathway is Pantothenate and CoA biosynthesis - Paenimyroides ceti.
KEGG pathway pcet00770
Class: Metabolism > Metabolism of cofactors and vitamins
